# Glycerophospholipid metabolism - Podarcis raffonei (Aeolian wall lizard)
KEGG pathway praf00564
Organism: Podarcis raffonei (Aeolian wall lizard) (Eukaryotes > Animals > Reptiles > Squamata)
Projected from a reference pathway through KEGG orthologs, so not all of it need apply to this organism.
Class: Metabolism > Lipid metabolism

Phosphatidylcholine (PC) biosynthesis, choline => PC (module M00090, complete in this genome)
1. Choline => Choline phosphate. ATP + Choline <=> ADP + Choline phosphate (R01021, EC 2.7.1.32). Catalysed by choline/ethanolamine kinase: CHKA (128417107), CHKB (128421749).
2. Choline phosphate => CDP-choline. CTP + Choline phosphate <=> Diphosphate + CDP-choline (R01890, EC 2.7.7.15). Catalysed by choline-phosphate cytidylyltransferase: PCYT1B (128413127), PCYT1A (128413337).
3. CDP-choline => Phosphatidylcholine. CDP-choline + 1,2-Diacyl-sn-glycerol <=> CMP + Phosphatidylcholine (R01321, EC 2.7.8.2). Catalysed by diacylglycerol cholinephosphotransferase: CHPT1 (128422213); choline/ethanolamine phosphotransferase: CEPT1 (128416250).

Phosphatidylcholine (PC) biosynthesis, PE => PC (module M00091, complete in this genome)
1. Phosphatidylethanolamine => Phosphatidyl-N-methylethanolamine. S-Adenosyl-L-methionine + Phosphatidylethanolamine <=> S-Adenosyl-L-homocysteine + Phosphatidyl-N-methylethanolamine (R02056, EC 2.1.1.17). Catalysed by phosphatidylethanolamine/phosphatidyl-N-methylethanolamine N-methyltransferase: PEMT (128401581).
2. Phosphatidyl-N-methylethanolamine => Phosphatidyl-N-dimethylethanolamine. S-Adenosyl-L-methionine + Phosphatidyl-N-methylethanolamine <=> S-Adenosyl-L-homocysteine + Phosphatidyl-N-dimethylethanolamine (R03424, EC 2.1.1.71). Catalysed by phosphatidylethanolamine/phosphatidyl-N-methylethanolamine N-methyltransferase: PEMT.
3. Phosphatidyl-N-dimethylethanolamine => Phosphatidylcholine. S-Adenosyl-L-methionine + Phosphatidyl-N-dimethylethanolamine <=> S-Adenosyl-L-homocysteine + Phosphatidylcholine (R01320, EC 2.1.1.71). Catalysed by phosphatidylethanolamine/phosphatidyl-N-methylethanolamine N-methyltransferase: PEMT.

Phosphatidylethanolamine (PE) biosynthesis, ethanolamine => PE (module M00092, complete in this genome)
1. Ethanolamine => Ethanolamine phosphate. ATP + Ethanolamine <=> ADP + Ethanolamine phosphate (R01468, EC 2.7.1.82). Catalysed by ethanolamine kinase: ETNK2 (128416086), ETNK1 (128422082); choline/ethanolamine kinase: CHKA, CHKB.
2. Ethanolamine phosphate => CDP-ethanolamine. CTP + Ethanolamine phosphate <=> Diphosphate + CDP-ethanolamine (R02038, EC 2.7.7.14). Catalysed by ethanolamine-phosphate cytidylyltransferase: PCYT2 (128407394).
3. CDP-ethanolamine => Phosphatidylethanolamine. CDP-ethanolamine + 1,2-Diacyl-sn-glycerol <=> CMP + Phosphatidylethanolamine (R02057, EC 2.7.8.1). Catalysed by ethanolaminephosphotransferase: SELENOI (128411513); choline/ethanolamine phosphotransferase: CEPT1.

Phosphatidylethanolamine (PE) biosynthesis, PA => PS => PE (module M00093, partly present)
1. Phosphatidate => CDP-diacylglycerol. CTP + Phosphatidate <=> Diphosphate + CDP-diacylglycerol (R01799, EC 2.7.7.41). Catalysed by phosphatidate cytidylyltransferase: CDS2 (128420011), CDS1 (128421417).
2. CDP-diacylglycerol => Phosphatidylserine. Reaction R01800. No gene is listed for this step.
3. Phosphatidylserine => Phosphatidylethanolamine. Phosphatidylserine <=> Phosphatidylethanolamine + CO2 (R02055, EC 4.1.1.65). Catalysed by phosphatidylserine decarboxylase: PISD (128404165).

Further reactions
- Choline => Acetylcholine. Acetyl-CoA + Choline <=> CoA + Acetylcholine (R01023, EC 2.3.1.6). Catalysed by choline O-acetyltransferase: CHAT (128413823).
- Acetylcholine => Choline. Acetylcholine + H2O <=> Choline + Acetate (R01026, EC 3.1.1.7). Catalysed by acetylcholinesterase: ACHE (128400460).
- Choline phosphate => Choline. Choline phosphate + H2O <=> Choline + Orthophosphate (R06871, EC 3.1.3.75). Catalysed by phosphoethanolamine/phosphocholine phosphatase: PHOSPHO1 (128400840).
- Phosphatidylcholine => Phosphatidate. Phosphatidylcholine + H2O <=> Phosphatidate + Choline (R01310, EC 3.1.4.4). Catalysed by phospholipase D1/2: PLD2 (128400696), PLD1 (128414772); phospholipase D3/4: PLD4 (128402312), 128404383, PLD3 (128418226).
- Phosphatidate => 1,2-Diacyl-sn-glycerol. Phosphatidate + H2O <=> 1,2-Diacyl-sn-glycerol + Orthophosphate (R02239, EC 3.1.3.4). Catalysed by phospholipid phosphatase: 128404767, PLPP2 (128405534), PLPP3 (128415716), PLPP1 (128423753); phosphatidate phosphatase LPIN: LPIN1 (128410185), LPIN3 (128416371), LPIN2 (128417582); diacylglycerol diphosphate phosphatase / phosphatidate phosphatase: PLPP5 (128402508), PLPP4 (128414172).
- 1,2-Diacyl-sn-glycerol => Phosphatidate. ATP + 1,2-Diacyl-sn-glycerol <=> ADP + Phosphatidate (R02240, EC 2.7.1.107). Catalysed by diacylglycerol kinase (ATP): DGKQ (128405073), DGKE (128407146), DGKA (128407192), DGKZ (128413165), DGKD (128414412), DGKG (128414466), DGKH (128417976), DGKI (128422857), DGKB (128423963).
- Phosphatidylcholine => 1-Acyl-sn-glycero-3-phosphocholine. Phosphatidylcholine + H2O <=> 1-Acyl-sn-glycero-3-phosphocholine + Fatty acid (R01315, EC 3.1.1.4). Catalysed by secretory phospholipase A2: 128401962, PROCA1 (128402755), PLA2G1B (128403351), PLA2G3 (128403961), 128404155, 128412771, PLA2G12B (128413984), 128419540, PLA2G2F (128419541), 128419542, 128419618, 128419742, 128420319, PLA2G12A (128421260); phospholipase B1, membrane-associated: PLB1 (128411027); cytosolic phospholipase A2: 128399281, 128400344, 128411249, 128411282, 128411290, 128411304, 128411312, 128411322, 128411330, PLA2G4F (128411363), 128411390, 128411401, 128411417, PLA2G4A (128415340).
- 1-Acyl-sn-glycero-3-phosphocholine => Phosphatidylcholine. Acyl-CoA + 1-Acyl-sn-glycero-3-phosphocholine <=> CoA + Phosphatidylcholine (R01318, EC 2.3.1.23). Catalysed by lysophosphatidylcholine acyltransferase / lyso-PAF acetyltransferase: LPCAT1 (128417955), LPCAT2 (128419435); lysophospholipid acyltransferase: LPCAT4 (128399712); lysophospholipid acyltransferase 5: LPCAT3 (128404594).
- Phosphatidylcholine => 1-Acyl-sn-glycero-3-phosphocholine. Phosphatidylcholine + Sterol <=> 1-Acyl-sn-glycero-3-phosphocholine + Steryl ester (R02114, EC 2.3.1.43). Catalysed by lecithin-cholesterol acyltransferase: LCAT (128419104).
- 1-Acyl-sn-glycero-3-phosphocholine => sn-Glycero-3-phosphocholine. 1-Acyl-sn-glycero-3-phosphocholine + H2O <=> sn-Glycero-3-phosphocholine + Fatty acid (R02746, EC 3.1.1.5). Catalysed by lysophospholipase I: LYPLA1 (128417473); lysophospholipase III: PLA2G15 (128419140); phospholipase B1, membrane-associated: PLB1; lysophospholipid hydrolase: PNPLA6 (128405121), PNPLA7 (128406170).
- sn-Glycero-3-phosphocholine => sn-Glycerol 3-phosphate + Choline. sn-Glycero-3-phosphocholine + H2O <=> Choline + sn-Glycerol 3-phosphate (R01030, EC 3.1.4.2). Catalysed by glycerophosphocholine phosphodiesterase GPCPD1: GPCPD1 (128410042); glycerophosphocholine phosphodiesterase: GDPD5 (128412459).
- sn-Glycerol 3-phosphate <=> Glycerone phosphate. sn-Glycerol 3-phosphate + NAD+ <=> Glycerone phosphate + NADH + H+ (R00842, EC 1.1.1.8). Catalysed by glycerol-3-phosphate dehydrogenase (NAD+): GPD1 (128407109), 128421595, GPD1L (128424347).
- Glycerone phosphate => Acylglycerone phosphate. Acyl-CoA + Glycerone phosphate <=> CoA + Acylglycerone phosphate (R01013, EC 2.3.1.42). Catalysed by glyceronephosphate O-acyltransferase: GNPAT (128410783).
- 1-Acyl-sn-glycerol 3-phosphate => Phosphatidate. Phosphatidate + CoA <=> 1-Acyl-sn-glycerol 3-phosphate + Acyl-CoA (R02241, EC 2.3.1.51). Catalysed by lysophosphatidate acyltransferase: 128400106, AGPAT2 (128406252), 128408926, AGPAT1 (128409128); lysocardiolipin and lysophospholipid acyltransferase: LCLAT1 (128411042); lysophospholipid acyltransferase 1/2: MBOAT2 (128410151), MBOAT1 (128417723); lysophosphatidic acid acyltransferase / lysophosphatidylinositol acyltransferase: AGPAT4 (128410724), AGPAT3 (128413066); lysophosphatidiate acyltransferase: AGPAT5 (128410092).
- sn-Glycerol 3-phosphate <=> Glycerone phosphate. sn-Glycerol 3-phosphate + FAD <=> Glycerone phosphate + FADH2 (R00848, EC 1.1.5.3). Catalysed by glycerol-3-phosphate dehydrogenase: GPD2 (128422787).
- sn-Glycerol 3-phosphate => 1-Acyl-sn-glycerol 3-phosphate. sn-Glycerol 3-phosphate + Acyl-CoA <=> 1-Acyl-sn-glycerol 3-phosphate + CoA (R00851, EC 2.3.1.15). Catalysed by glycerol-3-phosphate O-acyltransferase 1/2: GPAM (128414235), GPAT2 (128420086); glycerol-3-phosphate O-acyltransferase 3/4: GPAT4 (128420123), GPAT3 (128421422).
- CDP-glycerol => sn-Glycerol 3-phosphate. CDP-glycerol + H2O <=> CMP + sn-Glycerol 3-phosphate (R00855, EC 3.6.1.16). Catalysed by manganese-dependent ADP-ribose/CDP-alcohol diphosphatase: ADPRM (128407580).
- Phosphatidylcholine => Phosphatidylserine. Phosphatidylcholine + L-Serine <=> Phosphatidylserine + Choline (R07377). Catalysed by phosphatidylserine synthase 1: PTDSS1 (128417215).
- Phosphatidylserine => 2-Acyl-sn-glycero-3-phosphoserine. Phosphatidylserine + H2O <=> 2-Acyl-sn-glycero-3-phosphoserine + Fatty acid (R04034, EC 3.1.1.111). Catalysed by phosphatidylserine sn-1 acylhydrolase: PLA1A (128404688).
- 2-Acyl-sn-glycero-3-phosphocholine => sn-Glycero-3-phosphocholine. 2-Acyl-sn-glycero-3-phosphocholine + H2O <=> sn-Glycero-3-phosphocholine + Fatty acid (R02747, EC 3.1.1.5). Catalysed by lysophospholipase II: LYPLA2 (128418775); phospholipase B1, membrane-associated: PLB1; lysophospholipid hydrolase: PNPLA6, PNPLA7.
- Phosphatidylethanolamine => Phosphatidate. Phosphatidylethanolamine + H2O <=> Ethanolamine + Phosphatidate (R02051, EC 3.1.4.4). Catalysed by phospholipase D1/2: PLD2, PLD1; phospholipase D3/4: PLD4, 128404383, PLD3.
- Phosphatidylethanolamine => Ethanolamine phosphate + 1,2-Diacyl-sn-glycerol. Phosphatidylethanolamine + H2O <=> 1,2-Diacyl-sn-glycerol + Ethanolamine phosphate (R02052, EC 3.1.4.62). Catalysed by sphingomyelin synthase / ceramide phosphoethanolamine synthase / phosphatidylethanolamine phospholipase C: SGMS1 (128413991), SGMS2 (128421280); ceramide phosphoethanolamine synthase / phosphatidylethanolamine phospholipase C: SAMD8 (128413716).
- Ethanolamine phosphate => Acetaldehyde. Ethanolamine phosphate + H2O <=> Acetaldehyde + Ammonia + Orthophosphate (R00748, EC 4.2.3.2). Catalysed by ethanolamine-phosphate phospho-lyase: ETNPPL (128421274).
- Ethanolamine phosphate => N-Methylethanolamine phosphate. S-Adenosyl-L-methionine + Ethanolamine phosphate <=> S-Adenosyl-L-homocysteine + N-Methylethanolamine phosphate (R02037, EC 2.1.1.103). Catalysed by phosphoethanolamine N-methyltransferase: RIN1 (128403677).
- N-Methylethanolamine phosphate => Phosphodimethylethanolamine. S-Adenosyl-L-methionine + N-Methylethanolamine phosphate <=> S-Adenosyl-L-homocysteine + Phosphodimethylethanolamine (R06868, EC 2.1.1.103). Catalysed by phosphoethanolamine N-methyltransferase: RIN1.
- Phosphodimethylethanolamine => Choline phosphate. S-Adenosyl-L-methionine + Phosphodimethylethanolamine <=> S-Adenosyl-L-homocysteine + Choline phosphate (R06869, EC 2.1.1.103). Catalysed by phosphoethanolamine N-methyltransferase: RIN1.
- Ethanolamine phosphate => Ethanolamine. Ethanolamine phosphate + H2O <=> Ethanolamine + Orthophosphate (R06870, EC 3.1.3.75). Catalysed by phosphoethanolamine/phosphocholine phosphatase: PHOSPHO1.
- Phosphatidylethanolamine => 1-Acyl-sn-glycero-3-phosphoethanolamine. Phosphatidylethanolamine + H2O <=> 1-Acyl-sn-glycero-3-phosphoethanolamine + Fatty acid (R02053, EC 3.1.1.4). Catalysed by secretory phospholipase A2: 128401962, PROCA1, PLA2G1B, PLA2G3, 128404155, 128412771, PLA2G12B, 128419540, PLA2G2F, 128419542, 128419618, 128419742, 128420319, PLA2G12A; phospholipase B1, membrane-associated: PLB1; cytosolic phospholipase A2: 128399281, 128400344, 128411249, 128411282, 128411290, 128411304, 128411312, 128411322, 128411330, PLA2G4F, 128411390, 128411401, 128411417, PLA2G4A.
- 1-Acyl-sn-glycero-3-phosphoethanolamine => sn-Glycero-3-phosphoethanolamine. 1-Acyl-sn-glycero-3-phosphoethanolamine + H2O <=> Fatty acid + sn-Glycero-3-phosphoethanolamine (R03416, EC 3.1.1.5). Catalysed by lysophospholipase I: LYPLA1; phospholipase B1, membrane-associated: PLB1; lysophospholipid hydrolase: PNPLA6, PNPLA7.
- sn-Glycero-3-phosphoethanolamine => Ethanolamine + sn-Glycerol 3-phosphate. sn-Glycero-3-phosphoethanolamine + H2O <=> Ethanolamine + sn-Glycerol 3-phosphate (R01470, EC 3.1.4.2). Catalysed by glycerophosphocholine phosphodiesterase GPCPD1: GPCPD1; glycerophosphocholine phosphodiesterase: GDPD5.
- 1-Acyl-sn-glycero-3-phosphoethanolamine => Phosphatidylethanolamine. Phosphatidylethanolamine + CoA <=> 1-Acyl-sn-glycero-3-phosphoethanolamine + Acyl-CoA (R04480, EC 2.3.1.23). Catalysed by lysophospholipid acyltransferase: LPCAT4; lysophospholipid acyltransferase 5: LPCAT3; lysophospholipid acyltransferase 1/2: MBOAT2, MBOAT1.
- 2-Acyl-sn-glycero-3-phosphoethanolamine => sn-Glycero-3-phosphoethanolamine. 2-Acyl-sn-glycero-3-phosphoethanolamine + H2O <=> Fatty acid + sn-Glycero-3-phosphoethanolamine (R03417, EC 3.1.1.5). Catalysed by lysophospholipase II: LYPLA2; phospholipase B1, membrane-associated: PLB1; lysophospholipid hydrolase: PNPLA6, PNPLA7.
- Phosphatidylethanolamine => Phosphatidylserine. Phosphatidylethanolamine + L-Serine <=> Phosphatidylserine + Ethanolamine (R07376, EC 2.7.8.29). Catalysed by phosphatidylserine synthase 2: PTDSS2 (128417368).
- CDP-diacylglycerol => Phosphatidylglycerophosphate. CDP-diacylglycerol + sn-Glycerol 3-phosphate <=> CMP + Phosphatidylglycerophosphate (R01801, EC 2.7.8.5). Catalysed by CDP-diacylglycerol---glycerol-3-phosphate 3-phosphatidyltransferase: PGS1 (128407352).
- CDP-diacylglycerol + Phosphatidylglycerol => Cardiolipin. Phosphatidylglycerol + CDP-diacylglycerol <=> Cardiolipin + CMP (R02030, EC 2.7.8.41). Catalysed by cardiolipin synthase (CMP-forming): CRLS1 (128410046), 128421039.
- Monolysocardiolipin => Cardiolipin. Acyl-CoA + Monolysocardiolipin <=> CoA + Cardiolipin (R09037, EC 2.3.1.-). Catalysed by monolysocardiolipin acyltransferase: TAFAZZIN (128405402); lysocardiolipin and lysophospholipid acyltransferase: LCLAT1.
- CDP-diacylglycerol => 1-Phosphatidyl-D-myo-inositol. CDP-diacylglycerol + myo-Inositol <=> CMP + 1-Phosphatidyl-D-myo-inositol (R01802, EC 2.7.8.11). Catalysed by CDP-diacylglycerol--inositol 3-phosphatidyltransferase: CDIPT (128400920).
- 1-Acylglycerophosphoinositol => 1-Phosphatidyl-D-myo-inositol. Acyl-CoA + 1-Acylglycerophosphoinositol <=> CoA + 1-Phosphatidyl-D-myo-inositol (R09034, EC 2.3.1.-). Catalysed by lysocardiolipin and lysophospholipid acyltransferase: LCLAT1; lysophospholipid acyltransferase 7: MBOAT7 (128399541); lysophosphatidic acid acyltransferase / lysophosphatidylinositol acyltransferase: AGPAT4, AGPAT3.
- 1-Acyl-sn-glycero-3-phosphoserine => Phosphatidylserine. Acyl-CoA + 1-Acyl-sn-glycero-3-phosphoserine <=> CoA + Phosphatidylserine (R09035, EC 2.3.1.-). Catalysed by lysophospholipid acyltransferase: LPCAT4; lysophospholipid acyltransferase 5: LPCAT3; lysophospholipid acyltransferase 1/2: MBOAT2, MBOAT1.
- 1-Acyl-sn-glycero-3-phosphoglycerol => Phosphatidylglycerol. Acyl-CoA + 1-Acyl-sn-glycero-3-phosphoglycerol <=> CoA + Phosphatidylglycerol (R09036, EC 2.3.1.-). Catalysed by lysophosphatidylcholine acyltransferase / lyso-PAF acetyltransferase: LPCAT1, LPCAT2; lysophospholipid acyltransferase: LPCAT4; lysocardiolipin and lysophospholipid acyltransferase: LCLAT1; lysophosphatidylglycerol acyltransferase 1: LPGAT1 (128411163).

Modules complete in this genome
- Phosphatidylcholine (PC) biosynthesis, choline => PC (M00090)
- Phosphatidylcholine (PC) biosynthesis, PE => PC (M00091)
- Phosphatidylethanolamine (PE) biosynthesis, ethanolamine => PE (M00092)
